S-adenosyl-L-methionine biosynthesis in Desulfosporosinus metallidurans

Class: Amino-acid biosynthesis. Proteins placed by automatic annotation (unreviewed entries).

Sub-pathway: S-adenosyl-L-methionine from L-methionine
Step 1 of 1: methionine adenosyltransferase (EC 2.5.1.6). Genes: metK (DSOL_0611, A0A1Q8R1B7)
  L-methionine + ATP + H2O = S-adenosyl-L-methionine + phosphate + diphosphate [RHEA:21080]
